A KEGG organism pathway
Organism: Schaalia turicensis (Prokaryotes > Bacteria > Actinomycetota > Schaalia)
The steps and any description are KEGG's general ones. This genome's genes are matched to them by orthology.

Reactions:
  Nicotinate D-ribonucleotide <=> Deamino-NAD+. ATP + Nicotinate D-ribonucleotide <=> Diphosphate + Deamino-NAD+ (R03005, EC 2.7.7.18). Catalysed by nicotinate-nucleotide adenylyltransferase: G5S47_03010.
  Deamino-NAD+ => NAD+. ATP + Deamino-NAD+ + L-Glutamine + H2O <=> AMP + Diphosphate + NAD+ + L-Glutamate (R00257, EC 6.3.5.1). Catalysed by NAD+ synthase (glutamine-hydrolysing): G5S47_06130.
  Nicotinate D-ribonucleotide <=> Nicotinate. Nicotinate D-ribonucleotide + Diphosphate + ADP + Orthophosphate <=> Nicotinate + 5-Phospho-alpha-D-ribose 1-diphosphate + ATP + H2O + H+ (R01724, EC 6.3.4.21). Catalysed by nicotinate phosphoribosyltransferase: G5S47_01935.
  Nicotinate D-ribonucleotide => Nicotinate D-ribonucleoside. Nicotinate D-ribonucleotide + H2O <=> Nicotinate D-ribonucleoside + Orthophosphate (R03346, EC 3.1.3.5). Catalysed by 5'-nucleotidase: G5S47_06230; 5'-nucleotidase: G5S47_06930.
  Nicotinate D-ribonucleoside <=> Nicotinate. Nicotinate D-ribonucleoside + Orthophosphate <=> Nicotinate + alpha-D-Ribose 1-phosphate + H+ (R02295, EC 2.4.2.1). Catalysed by purine-nucleoside phosphorylase: G5S47_01335.
  Deamino-NAD+ => Nicotinate D-ribonucleotide. Deamino-NAD+ + H2O <=> AMP + Nicotinate D-ribonucleotide (R03004, EC 3.6.1.22). Catalysed by NAD+ diphosphatase: nudC (G5S47_01980).
  Nicotinamide => Nicotinate. Nicotinamide + H2O <=> Nicotinate + Ammonia (R01268, EC 3.5.1.19). Catalysed by nicotinamidase/pyrazinamidase: G5S47_06685.
  NAD+ => Nicotinamide D-ribonucleotide. NAD+ + H2O <=> AMP + Nicotinamide D-ribonucleotide (R00103, EC 3.6.1.22). Catalysed by NAD+ diphosphatase: nudC.
  Nicotinamide D-ribonucleotide <=> NAD+. ATP + Nicotinamide D-ribonucleotide <=> Diphosphate + NAD+ (R00137, EC 2.7.7.18). Catalysed by nicotinate-nucleotide adenylyltransferase: G5S47_03010.
  NAD+ => NADP+. ATP + NAD+ <=> ADP + NADP+ (R00104, EC 2.7.1.23). Catalysed by NAD+ kinase: G5S47_03330.
  Nicotinamide D-ribonucleotide => Nicotinate D-ribonucleotide. Nicotinamide D-ribonucleotide + H2O <=> Nicotinate D-ribonucleotide + Ammonia (R02322, EC 3.5.1.42). Catalysed by nicotinamide-nucleotide amidase: G5S47_02650.
  Nicotinamide D-ribonucleotide => Nicotinamide-beta-riboside. Nicotinamide D-ribonucleotide + H2O <=> Nicotinamide-beta-riboside + Orthophosphate (R02323, EC 3.1.3.5). Catalysed by 5'-nucleotidase: G5S47_06230; 5'-nucleotidase: G5S47_06930.
  Nicotinamide-beta-riboside <=> Nicotinamide. Nicotinamide-beta-riboside + Orthophosphate <=> Nicotinamide + alpha-D-Ribose 1-phosphate (R02294, EC 2.4.2.1). Catalysed by purine-nucleoside phosphorylase: G5S47_01335.

This pathway is Nicotinate and nicotinamide metabolism - Schaalia turicensis.
KEGG pathway stuc00760
Class: Metabolism > Metabolism of cofactors and vitamins
